Pathway: Nicotinate and nicotinamide metabolism - Thermosphaera chiliense
KEGG pathway tcs00760
Organism: Thermosphaera chiliense (Prokaryotes > Archaea > Thermoproteota > Thermosphaera)
Projected from a reference pathway through KEGG orthologs, so not all of it need apply to this organism.
Only part of this genome's gene assignments is listed here.
Class: Metabolism > Metabolism of cofactors and vitamins

## Reactions
- Nicotinate D-ribonucleotide <=> Deamino-NAD+. ATP + Nicotinate D-ribonucleotide <=> Diphosphate + Deamino-NAD+ (R03005, EC 2.7.7.1). Catalysed by nicotinamide-nucleotide adenylyltransferase: IMZ38_01275.
- Nicotinamide D-ribonucleotide <=> NAD+. ATP + Nicotinamide D-ribonucleotide <=> Diphosphate + NAD+ (R00137, EC 2.7.7.1). Catalysed by nicotinamide-nucleotide adenylyltransferase: IMZ38_01275.
